Organism: Pseudoalteromonas rubra. Proteins placed by automatic annotation (unreviewed entries).

Sub-pathway: L-glutamate 5-semialdehyde from L-glutamate
Step 1 of 2: glutamate 5-kinase (EC 2.7.2.11). Genes: proB (TW77_11105, A0A0F4QR10), proB (TW77_04050, A0A0F4R077)
  L-glutamate + ATP = L-glutamyl 5-phosphate + ADP [RHEA:14877]
Step 2 of 2: glutamate-5-semialdehyde dehydrogenase (EC 1.2.1.41). Genes: proA (TW77_04045, A0A0F4QWY8)
  L-glutamate 5-semialdehyde + phosphate + NADP(+) = L-glutamyl 5-phosphate + NADPH + H(+) [RHEA:19541]

Sub-pathway: L-proline from L-glutamate 5-semialdehyde
Step 1 of 1: pyrroline-5-carboxylate reductase (EC 1.5.1.2). Genes: proC (TW77_00815, A0A0F4R1T7)
  L-proline + NAD(+) = (S)-1-pyrroline-5-carboxylate + NADH + 2 H(+) [RHEA:14105]
  L-proline + NADP(+) = (S)-1-pyrroline-5-carboxylate + NADPH + 2 H(+) [RHEA:14109]

Pathway: L-proline biosynthesis (amino-acid biosynthesis) in Pseudoalteromonas rubra.
